One subsystem of EMBL GEMs Bergeriella denitrificans NBRC 102155, a genome-scale metabolic model of Bergeriella denitrificans NBRC 102155: 3 reactions and 1 gene.
The model file names no subsystems; reactions are grouped by the subsystem or pathway that their identifiers have in BiGG, VMH, KEGG or MetaCyc, so a group may be only a fragment of its pathway.

reaction | equation | compartment | EC | gene rule | PMID
Fatty acid  CoA ligase  hexadecanoate | ATP + Coenzyme A + Hexadecanoate (n-C16:0) -> AMP + Palmitoyl-CoA (n-C16:0CoA) + Diphosphate | cytosol | 6.2.1.3 | WP_066080891.1 | -
Fatty acid  CoA ligase  hexadecenoate | ATP + Coenzyme A + Hexadecenoate (n-C16:1) -> AMP + Hexadecenoyl-CoA (n-C16:1CoA) + Diphosphate | cytosol | - | WP_066080891.1 | -
Fatty acid  CoA ligase  octadecenoate | ATP + Coenzyme A + Octadecenoate (n-C18:1) -> AMP + Octadecenoyl-CoA (n-C18:1CoA) + Diphosphate | cytosol | - | WP_066080891.1 | -

Subsystem: Fatty acid activation